A KEGG organism pathway
Organism: Paucilactobacillus hokkaidonensis (Prokaryotes > Bacteria > Bacilli > Paucilactobacillus)
Derived from the reference map by orthology, which does not show that the pathway is active here.
Only part of this genome's gene assignments is listed here.

Reaction sequence 1:
(1) D-Fructose 6-phosphate => D-Glucosamine 6-phosphate. L-Glutamine + D-Fructose 6-phosphate <=> L-Glutamate + D-Glucosamine 6-phosphate (R00768, EC 2.6.1.16). Catalysed by glutamine---fructose-6-phosphate transaminase (isomerizing): glmS (LOOC260_116470).
(2) D-Glucosamine 6-phosphate <=> alpha-D-Glucosamine 1-phosphate. alpha-D-Glucosamine 1-phosphate <=> D-Glucosamine 6-phosphate (R02060, EC 5.4.2.10). Catalysed by phosphoglucosamine mutase: glmM (LOOC260_116480).
(3) alpha-D-Glucosamine 1-phosphate => N-Acetyl-alpha-D-glucosamine 1-phosphate. Acetyl-CoA + alpha-D-Glucosamine 1-phosphate <=> CoA + N-Acetyl-alpha-D-glucosamine 1-phosphate (R05332, EC 2.3.1.157). Catalysed by bifunctional UDP-N-acetylglucosamine pyrophosphorylase / glucosamine-1-phosphate N-acetyltransferase: LOOC260_103780.
(4) N-Acetyl-alpha-D-glucosamine 1-phosphate => UDP-N-acetyl-alpha-D-glucosamine. UTP + N-Acetyl-alpha-D-glucosamine 1-phosphate <=> Diphosphate + UDP-N-acetyl-alpha-D-glucosamine (R00416, EC 2.7.7.23). Catalysed by bifunctional UDP-N-acetylglucosamine pyrophosphorylase / glucosamine-1-phosphate N-acetyltransferase: LOOC260_103780.
(5) UDP-N-acetyl-alpha-D-glucosamine => UDP-N-acetyl-3-(1-carboxyvinyl)-D-glucosamine. Phosphoenolpyruvate + UDP-N-acetyl-alpha-D-glucosamine <=> UDP-N-acetyl-3-(1-carboxyvinyl)-D-glucosamine + Orthophosphate (R00660, EC 2.5.1.7). Catalysed by UDP-N-acetylglucosamine 1-carboxyvinyltransferase: LOOC260_103870, LOOC260_115910.
(6) UDP-N-acetyl-3-(1-carboxyvinyl)-D-glucosamine => UDP-N-acetylmuramate. UDP-N-acetylmuramate + NAD+ <=> UDP-N-acetyl-3-(1-carboxyvinyl)-D-glucosamine + NADH + H+ (R03191, EC 1.3.1.98). Catalysed by UDP-N-acetylmuramate dehydrogenase: murB (LOOC260_116520). Alternatively: UDP-N-acetylmuramate + NADP+ <=> UDP-N-acetyl-3-(1-carboxyvinyl)-D-glucosamine + NADPH + H+ (R03192, EC 1.3.1.98). Catalysed by UDP-N-acetylmuramate dehydrogenase: murB.

Reaction sequence 2:
(1) alpha-D-Glucose => alpha-D-Glucose 6-phosphate. ATP + alpha-D-Glucose <=> ADP + alpha-D-Glucose 6-phosphate (R01786, EC 2.7.1.2). Catalysed by glucokinase: LOOC260_100960, LOOC260_109340.
(2) alpha-D-Glucose 6-phosphate <=> D-Glucose 1-phosphate. D-Glucose 1-phosphate <=> alpha-D-Glucose 6-phosphate (R00959, EC 5.4.2.2). Catalysed by phosphoglucomutase: pgm (LOOC260_116920).
(3) D-Glucose 1-phosphate <=> UDP-glucose. UTP + D-Glucose 1-phosphate <=> Diphosphate + UDP-glucose (R00289, EC 2.7.7.9). Catalysed by UTP--glucose-1-phosphate uridylyltransferase: LOOC260_116950.

Reaction sequence 3:
(1) alpha-D-Galactose => alpha-D-Galactose 1-phosphate. ATP + alpha-D-Galactose <=> ADP + alpha-D-Galactose 1-phosphate (R01092, EC 2.7.1.6). Catalysed by galactokinase: galK (LOOC260_107710).
(2) alpha-D-Galactose 1-phosphate <=> UDP-alpha-D-galactose. UDP-glucose + alpha-D-Galactose 1-phosphate <=> D-Glucose 1-phosphate + UDP-alpha-D-galactose (R00955, EC 2.7.7.12). Catalysed by UDPglucose--hexose-1-phosphate uridylyltransferase: galT (LOOC260_107720).

Reaction sequence 4:
(1) UDP-glucose <=> UDP-alpha-D-galactose (R00291, EC 5.1.3.2). Catalysed by UDP-glucose 4-epimerase: LOOC260_102390, galE (LOOC260_117240).
(2) UDP-alpha-D-galactose <=> UDP-alpha-D-galactofuranose (R00505, EC 5.4.99.9). Catalysed by UDP-galactopyranose mutase: glf (LOOC260_106740).

Further reactions:
D-Glucosamine 6-phosphate => D-Fructose 6-phosphate. D-Glucosamine 6-phosphate + H2O <=> D-Fructose 6-phosphate + Ammonia (R00765, EC 3.5.99.6). Catalysed by glucosamine-6-phosphate deaminase: nagB (LOOC260_116430).
UDP-N-acetyl-alpha-D-glucosamine <=> UDP-N-acetyl-D-mannosamine (R00420, EC 5.1.3.14). Catalysed by UDP-N-acetylglucosamine 2-epimerase (non-hydrolysing): LOOC260_106490.
N-Acetyl-D-glucosamine 6-phosphate => D-Glucosamine 6-phosphate. N-Acetyl-D-glucosamine 6-phosphate + H2O <=> D-Glucosamine 6-phosphate + Acetate (R02059, EC 3.5.1.25). Catalysed by N-acetylglucosamine-6-phosphate deacetylase: LOOC260_104280.
N-Acetyl-D-glucosamine => N-Acetyl-D-glucosamine 6-phosphate. Protein N(pi)-phospho-L-histidine + N-Acetyl-D-glucosamine <=> Protein histidine + N-Acetyl-D-glucosamine 6-phosphate (R05199, EC 2.7.1.193). Catalysed by N-acetylglucosamine PTS system EIICBA or EIICB component: nagE (LOOC260_106050).
alpha-D-Glucose 6-phosphate <=> beta-D-Fructose 6-phosphate (R02740, EC 5.3.1.9). Catalysed by glucose-6-phosphate isomerase: LOOC260_116260.
alpha-D-Glucose 6-phosphate <=> D-Fructose 6-phosphate (R13199, EC 5.3.1.9). Catalysed by glucose-6-phosphate isomerase: LOOC260_116260.
1,4-beta-D-Xylan => D-Xylose. D-Xylose + 1,4-beta-D-Xylan <=> 1,4-beta-D-Xylan + H2O (R01433, EC 3.2.1.37). Catalysed by xylan 1,4-beta-xylosidase: LOOC260_101610, LOOC260_101740, LOOC260_105960.
UDP-L-arabinose <=> UDP-L-arabinofuranose (R09009, EC 5.4.99.9). Catalysed by UDP-galactopyranose mutase: glf.
Arabinan => L-Arabinose. Arabinan + H2O <=> Arabinan + L-Arabinose (R01762, EC 3.2.1.55). Catalysed by alpha-L-arabinofuranosidase: LOOC260_105900.
D-Mannose => D-Mannose 6-phosphate. Protein N(pi)-phospho-L-histidine + D-Mannose <=> Protein histidine + D-Mannose 6-phosphate (R02630, EC 2.7.1.191). Catalysed by mannose PTS system EIIA component: LOOC260_108690.

This pathway is Amino sugar and nucleotide sugar metabolism - Paucilactobacillus hokkaidonensis.
KEGG pathway lho00520
Class: Metabolism > Glycan biosynthesis and metabolism

Modules complete in this genome:
UDP-Glc biosynthesis, Glc => UDP-Glc (M00549)
UDP-Gal biosynthesis, Gal => UDP-Gal (M00554)
UDP-GlcNAc biosynthesis, prokaryotes, Fru-6P => UDP-GlcNAc (M00909)
UDP-MurNAc biosynthesis, Fru-6P => UDP-MurNAc (M00995)
UDP-Galf biosynthesis, UDP-Glc => UDP-Galf (M01004)
